One subsystem of 2447885.3 (emmamglass/ProbioticsAndWomensHealth), a genome-scale metabolic model of Bacteroides faecalis: 12 reactions and 11 genes.
The model file names no subsystems; reactions are grouped by the subsystem or pathway that their identifiers have in BiGG, VMH, KEGG or MetaCyc, so a group may be only a fragment of its pathway.
The model names genes by KEGG entries, such as bth:BT_1685. These are probably homologs, not this organism's own genes.

1. Methylmalonyl-Coa Epimerase, EC 5.1.99.1
   L-methylmalonyl-CoA <=> D-methylmalonyl-CoA  (cytosol)
   Genes: bth:BT_1685

2. (R)-Methylmalonyl-Coa Coa-Carbonylmutase, EC 5.4.99.2
   L-methylmalonyl-CoA <=> Succinyl-CoA  (cytosol)
   Genes: bxy:BXY_12030 or bth:BT_2091

3. Propionyl-Coa Carboxylase, EC 6.4.1.3
   ATP + Propionyl-CoA + H2CO3 => ADP + Phosphate + H+ + D-methylmalonyl-CoA  (cytosol)
   Genes: caby:Cabys_1887 or bth:BT_1450

4. Isovaleryl-Coa Dehydrogenase, EC 1.3.8.4, 1.3.99.10, 1.3.99.3
   Isovaleryl-CoA + FAD <=> Dimethylacryloyl-CoA + FADH2  (cytosol)
   Genes: dml:Dmul_11600 or laj:A0128_11770

5. (S)-Methylmalonate semialdehyde:NAD+ oxidoreductase, EC 1.2.1.3
   3-Oxo-2-methylpropanoate + H2O + NAD <=> Methylmalonate + NADH + 2 H+  (cytosol)
   Genes: sld:T261_0279

6. Valine Transaminase, EC 2.6.1.42, 2.6.1.6
   L-Valine + 2-Oxoglutarate <=> L-Glutamate + 3-Methyl-2-oxobutanoate  (cytosol)
   Genes: bcac:CGC64_06200

7. Isoleucine Transaminase, EC 2.6.1.42
   L-Isoleucine + 2-Oxoglutarate <=> L-Glutamate + 3MOP  (cytosol)
   Genes: bcac:CGC64_06200

8. BRANCHED-CHAINAMINOTRANSFERLEU-RXN, EC 2.6.1.42, 2.6.1.6, 2.6.1.67
   L-Leucine + 2-Oxoglutarate <=> L-Glutamate + 4MOP  (cytosol)
   Genes: bcac:CGC64_06200

9. 3-methyl-2-oxobutanoate dehydrogenase, 4-Methyl-2-oxopentanoate transforming, EC 1.2.4.4
   4MOP + TPP + H+ <=> 3-Methyl-1-hydroxybutyl-TPP + CO2  (cytosol)
   Genes: sta:STHERM_c19760 or bth:BT_0312

10. 3-methyl-2-oxobutanoate dehydrogenase, 3-Methyl-2-oxopentanoate transforming, EC 1.2.4.4
   3MOP + TPP + H+ <=> 2-Methyl-1-hydroxybutyl-TPP + CO2  (cytosol)
   Genes: sta:STHERM_c19760 or bth:BT_0312

11. 3-methyl-2-oxobutanoate dehydrogenase, EC 1.2.4.4
   TPP + H+ + 3-Methyl-2-oxobutanoate <=> CO2 + 2-Methyl-1-hydroxypropyl-TPP  (cytosol)
   Genes: sta:STHERM_c19760 or bth:BT_0312

12. 3-methyl-2-oxobutanoate dehydrogenase, 2-Methyl-1-hydroxypropyl-ThPP transforming, EC 1.2.4.4
   2-Methyl-1-hydroxypropyl-TPP + Lipoamide <=> TPP + S-(2-Methylpropionyl)-dihydrolipoamide  (cytosol)
   Genes: sta:STHERM_c19760 or bth:BT_0312

Subsystem: Valine, leucine and isoleucine degradation